cokagem C.okamuranus carotenoid curated: ethanol degradation IV
Organism: Cladosiphon okamuranus
3 reactions and 17 genes.

reaction | equation | compartment | EC | gene rule | PMID
catalase | hydrogen peroxide + ethanol -> 2 H2O + acetaldehyde | cytosol | - | (g11917.t1) or (g11802.t1) or (g6354.t1) or (g11804.t1) | -
aldehyde dehydrogenase (NAD) | H2O + acetaldehyde + NAD+ -> acetate + NADH + 2 H+ | cytosol | - | (g13104.t1) or (g6884.t1) or (g12290.t1) or (g17510.t1) or (g5640.t1) or (g7349.t2) or (g7337.t1) or (g6074.t1) or (g13273.t1) or (g7349.t1) or (g7349.t3) | -
acetyl-CoA synthetase (AMP-forming) | acetate + CoA + ATP -> acetyl-CoA + diphosphate + AMP | cytosol | - | (g8258.t1) or (g11358.t1) | -